# Solute transport > primary active transport > VHP PPase family

Organism: Brassica oleracea
Source: MapMan bin assignment (PLAZA 5.0)

Solute transport > primary active transport > VHP PPase family > proton-translocating pyrophosphatase (VHP1) (4):
- BolC8t52027H
- BolC6t40418H
- BolC8t49353H
- BolC5t30120H

Solute transport > primary active transport > VHP PPase family > proton-translocating pyrophosphatase (VHP2) (2):
BolC2t09623H, BolC6t40299H

Identifier: 24.1.4
Parent bin: Solute transport > primary active transport
Child terms with annotated genes: Solute transport > primary active transport > VHP PPase family > proton-translocating pyrophosphatase (VHP1) (4); Solute transport > primary active transport > VHP PPase family > proton-translocating pyrophosphatase (VHP2) (2)
